# Riboflavin metabolism - Deefgea piscis
KEGG pathway dee00740
Organism: Deefgea piscis (Prokaryotes > Bacteria > Betaproteobacteria > Deefgea)
Genes are placed on KEGG's reference pathway by orthology. The organism may not use every step.
Class: Metabolism > Metabolism of cofactors and vitamins

[Riboflavin biosynthesis, plants and bacteria, GTP => riboflavin/FMN/FAD (module M00125, partly present)]
1) GTP => 2,5-Diamino-6-(5-phospho-D-ribosylamino)pyrimidin-4(3H)-one. GTP + 4 H2O <=> Formate + 2,5-Diamino-6-(5-phospho-D-ribosylamino)pyrimidin-4(3H)-one + 2 Orthophosphate (R00425, EC 3.5.4.25). Catalysed by 3,4-dihydroxy 2-butanone 4-phosphate synthase / GTP cyclohydrolase II: ribB (HQN60_13380).
2) 2,5-Diamino-6-(5-phospho-D-ribosylamino)pyrimidin-4(3H)-one => 5-Amino-6-(5'-phosphoribosylamino)uracil. 2,5-Diamino-6-(5-phospho-D-ribosylamino)pyrimidin-4(3H)-one + H2O <=> 5-Amino-6-(5'-phosphoribosylamino)uracil + Ammonia (R03459, EC 3.5.4.26). Catalysed by diaminohydroxyphosphoribosylaminopyrimidine deaminase / 5-amino-6-(5-phosphoribosylamino)uracil reductase: ribD (HQN60_13365).
3) 5-Amino-6-(5'-phosphoribosylamino)uracil => 5-Amino-6-(5'-phospho-D-ribitylamino)uracil. 5-Amino-6-(5'-phospho-D-ribitylamino)uracil + NADP+ <=> 5-Amino-6-(5'-phosphoribosylamino)uracil + NADPH + H+ (R03458, EC 1.1.1.193). Catalysed by diaminohydroxyphosphoribosylaminopyrimidine deaminase / 5-amino-6-(5-phosphoribosylamino)uracil reductase: ribD.
4) 5-Amino-6-(5'-phospho-D-ribitylamino)uracil => 5-Amino-6-(1-D-ribitylamino)uracil. Reaction R07280. No gene is listed for this step.
5) New starting compound: D-Ribulose 5-phosphate => L-3,4-Dihydroxybutan-2-one 4-phosphate. D-Ribulose 5-phosphate <=> L-3,4-Dihydroxybutan-2-one 4-phosphate + Formate (R07281, EC 4.1.99.12). Catalysed by 3,4-dihydroxy 2-butanone 4-phosphate synthase / GTP cyclohydrolase II: ribB.
6) 5-Amino-6-(1-D-ribitylamino)uracil + L-3,4-Dihydroxybutan-2-one 4-phosphate => 6,7-Dimethyl-8-(D-ribityl)lumazine. 5-Amino-6-(1-D-ribitylamino)uracil + L-3,4-Dihydroxybutan-2-one 4-phosphate <=> 6,7-Dimethyl-8-(D-ribityl)lumazine + 2 H2O + Orthophosphate (R04457, EC 2.5.1.78). Catalysed by 6,7-dimethyl-8-ribityllumazine synthase: HQN60_13385.
7) 6,7-Dimethyl-8-(D-ribityl)lumazine => Riboflavin. 2 6,7-Dimethyl-8-(D-ribityl)lumazine <=> Riboflavin + 5-Amino-6-(1-D-ribitylamino)uracil (R00066, EC 2.5.1.9). Catalysed by riboflavin synthase: HQN60_13375.
8) Riboflavin => FMN. ATP + Riboflavin <=> ADP + FMN (R00549, EC 2.7.1.26). Catalysed by riboflavin kinase / FMN adenylyltransferase: HQN60_13490.
9) FMN => FAD. ATP + FMN <=> Diphosphate + FAD (R00161, EC 2.7.7.2). Catalysed by riboflavin kinase / FMN adenylyltransferase: HQN60_13490.

[Further reactions]
- FMN => Riboflavin. FMN + H2O <=> Riboflavin + Orthophosphate (R00548, EC 3.1.3.2). Catalysed by 4-phytase / acid phosphatase: HQN60_06560.
- Dimethylallyl phosphate + Reduced FMN => Prenylated FMNH2. Dimethylallyl phosphate + Reduced FMN <=> Prenylated FMNH2 + Orthophosphate (R11225, EC 2.5.1.129). Catalysed by flavin prenyltransferase: HQN60_01590.
- Dimethylallyl diphosphate => Dimethylallyl phosphate. Dimethylallyl diphosphate + H2O <=> Dimethylallyl phosphate + Orthophosphate (R12896, EC 3.6.1.-). Catalysed by ADP-ribose diphosphatase: HQN60_01875.
- Prenol => Dimethylallyl phosphate. Prenol + ATP <=> Dimethylallyl phosphate + ADP (R12897, EC 2.7.1.-). Catalysed by hydroxyethylthiazole kinase: thiM (HQN60_14240).
